1795827.3 (emmamglass/ProbioticsAndWomensHealth), a genome-scale metabolic model of Eikenella longinqua: subsystems with one or two reactions
The model file names no subsystems; reactions are grouped by the subsystem or pathway that their identifiers have in BiGG, VMH, KEGG or MetaCyc, so a group may be only a fragment of its pathway.
Gene identifiers with a prefix, such as ecor:SAMEA4412678_0214, appear to be sequence matches in KEGG and can belong to other species.

- Itaconate + ATP + CoA ⇌ Itaconyl-CoA + ADP + Phosphate in the cytosol. Itaconate--CoA ligase (ADP-forming) (EC 6.2.1.5), encoded by ecor:SAMEA4412678_0214 or ecor:SAMEA4412678_0215.
Subsystem: C5-Branched dibasic acid metabolism

- 3-Oxostearoyl-CoA + NADPH + H+ ⇌ 3-Hydroxystearoyl-CoA + NADP in the cytosol. rxn07573 (EC 1.1.1.-), encoded by nel:NELON_03300 or eex:EZJ17_03305 or tti:THITH_04725 or spoa:EQM13_17665.
Subsystem: Biosynthesis of unsaturated fatty acids

- 2-Oxepanone + H2O → 6-Hydroxyhexanoate + H+ in the cytosol. epsilon-Caprolactone lactonohydrolase (EC 3.1.1.-, 3.1.1.17), encoded by kphy:AOZ06_24390 or lmoi:VV02_16325 or lmoi:VV02_08280.
- N-Cyclohexylformamide + H+ ⇌ Cyclohexyl isocyanide + H2O in the cytosol. N-cyclohexylformamide hydro-lyase (EC 4.2.1.103), encoded by nsr:NS506_06697.
Subsystem: Caprolactam degradation

- H2CO3 + H+ ⇌ H2O + CO2 in the cytosol. Carbonic acid hydro-lyase (EC 4.2.1.1), encoded by myv:G155_25200 or alg:AQULUS_11450 or ngo:NGO0574 or ecor:SAMEA4412678_0357.
Subsystem: cyanate degradation

- NADPH + FMN + H+ ⇌ FMNH2 + NADP in the cytosol. FMN reductase (EC 1.5.1.-, 1.5.1.29, 1.5.1.38), encoded by ecor:SAMEA4412678_0356 or ag:BAE07058.
- NAD + FMNH2 ⇌ NADH + FMN + H+ in the cytosol. FMNH2:NAD+ oxidoreductase (EC 1.5.1.-, 1.5.1.29, 1.5.1.39), encoded by ag:BAE07058.
Subsystem: Butirosin and neomycin biosynthesis

- UDP-glucose ⇌ UDP-galactose in the cytosol. 4-epimerase (EC 5.1.3.2), encoded by koa:H3L93_03205 or mdh:AYM39_00955 or mtho:MOTHE_c06240.
- UDP-galactose ⇌ UDP-D-galacto-1,4-furanose in the cytosol. UDP-D-galactopyranose furanomutase (EC 5.4.99.9), encoded by paet:NCTC13378_00865.
Subsystem: Galactose metabolism

- CMP-KDO + kdo2-lipid iva ⇌ Kdo3-lipid IVA + CMP + H+ in the cytosol. Cmp-3-Deoxy-D-Manno-Oct-2-Ulosonate:(Kdo)2-Lipid Iva 3-Deoxy-D-Manno-Oct-2-Ulosonate Transferase [(2->8) Glycosidic Bond-Forming] (EC 2.4.99.14), encoded by eex:EZJ17_00320 or hhl:Halha_2401 or hor:Hore_18890.
Subsystem: Kdo transfer to lipid IVA III (Chlamydia)

- Phosphate + Acetyl-CoA ⇌ Acetylphosphate + CoA in the cytosol. Acetyl-Coa:Phosphate Acetyltransferase (EC 2.3.1.8), encoded by ecor:SAMEA4412678_1403.
- ATP + Acetate ⇌ ADP + Acetylphosphate in the cytosol. Acetate Kinase (Ec:2.7.2.1) (EC 2.7.2.15), encoded by ecor:SAMEA4412678_1050 or achr:C2U31_11105.
Subsystem: Taurine and hypotaurine metabolism

- D-fructose-6-phosphate + Glyceraldehyde3-phosphate ⇌ D-Xylulose5-phosphate + D-Erythrose4-phosphate in the cytosol. Transketolase, Putative (EC 2.2.1.1), encoded by nsf:FAH66_02595.
- Glycerone-phosphate + D-Erythrose4-phosphate ⇌ Sedoheptulose 1,7-bisphosphate in the cytosol. Sedoheptulose 1,7-Bisphosphate D-Glyceraldehyde-3-Phosphate-Lyase (EC 4.1.2.-, 4.1.2.13), encoded by eex:EZJ17_07465.
Subsystem: Carbon fixation in photosynthetic organisms

- 5-Fluoromuconolactone + H2O ⇌ F- + 2 H+ + Maleylacetate in the cytosol. 5-fluoromuconolactone lactonohydrolase (EC 3.1.1.45), encoded by lgl:AO203_08880 or llu:AKJ09_01258.
- 4-Fluoromuconolactone + H2O ⇌ 2 H+ + F- + Maleylacetate in the cytosol. 4-fluoromuconolactone lactonohydrolase (EC 3.1.1.45), encoded by lgl:AO203_08880 or llu:AKJ09_01258.
Subsystem: Fluorobenzoate degradation

- 2-Chloro-5-methyl-cis-dienelactone + H2O ⇌ 2-Chloro-5-methylmaleylacetate + H+ in the cytosol. Dienelactone Hydrolase (EC 3.1.1.45), encoded by lgl:AO203_08880 or llu:AKJ09_01258.
- 3-Chloro-2-methylmaleylacetate + H+ → 3-Chloro-2-methyldienelactone + H2O in the cytosol. Dienelactone Hydrolase (EC 3.1.1.45), encoded by lgl:AO203_08880 or llu:AKJ09_01258.
Subsystem: Toluene degradation

- L-Alanine ⇌ D-Alanine in the cytosol. ALAR (EC 5.1.1.1), encoded by ecor:SAMEA4412678_1669.
- 2 D-Alanine + ATP → Ala-Ala + ADP + Phosphate + H+ in the cytosol. ALAALAr (EC 6.3.2.4), encoded by gme:Gmet_0415 or ecor:SAMEA4412678_0471.
Subsystem: D-Alanine metabolism

- Undecaprenylphosphate + UDP-N-acetylglucosamine ⇌ Undecaprenyl diphospho N-acetyl-glucosamine + UMP in the cytosol. Udp-N-Acetyl-D-Glucosamine:Undecaprenyl-Phosphate N-Acetyl-D-Glucosamine Phosphotransferase (EC 2.7.8.33), encoded by gur:Gura_3046.
Subsystem: enterobacterial common antigen biosynthesis

- GM2 + H2O ⇌ N-Acetyl-beta-D-galactosamine + GM3 in the cytosol. N-Acetyl-D-galactosaminyl-(N-acetylneuraminyl)-D-galactosyl-D- glucosylceramide N-acetylhexosaminohydrolase (EC 3.2.1.52), encoded by gdj:Gdia_1396.
Subsystem: Glycosphingolipid biosynthesis - ganglio series

- Molybdopterin + ATP ⇌ 5'-O-{[({[(5aR,8R,9aR)-2-amino-4-oxo-6-sulfanyl-7-sulfido-3,5,5a,8,9a,10-hexahydro-4H-pyrano[3,2-g]pteridin-8-yl]methoxy}phosphinato)oxy]phosphinato}adenosine + PPi in the cytosol. ATP:molybdopterin adenylyltransferase (EC 2.7.7.75), encoded by rpne:NCTC8284_03738 or ecor:SAMEA4412678_1474.
- Molybdate + H+ + 5'-O-{[({[(5aR,8R,9aR)-2-amino-4-oxo-6-sulfanyl-7-sulfido-3,5,5a,8,9a,10-hexahydro-4H-pyrano[3,2-g]pteridin-8-yl]methoxy}phosphinato)oxy]phosphinato}adenosine ⇌ Mo-molybdopterin + H2O + AMP in the cytosol. Adenylyl-Molybdopterin:Molybdate Molybdate Transferase (Amp-Forming) (EC 2.10.1.1), encoded by ecor:SAMEA4412678_1472 or aai:AARI_04680 or iva:Isova_2221 or bcon:NL30_23275.
Subsystem: molybdenum cofactor biosynthesis

- 7,9,12-Octaketide intermediate 2 ⇌ 7,9,12-Octaketide intermediate 3 + 2 H2O in the cytosol. R09265 (EC 4.2.1.-), encoded by cai:Caci_3550.
Subsystem: Biosynthesis of type II polyketide backbone

- Glu-tRNA(Gln) + H2O + ATP + L-Glutamine ⇌ Gln-tRNA(Gln) + ADP + Phosphate + L-Glutamate + H+ in the cytosol. Glu-Trna(Gln):L-Glutamine Amido-Ligase(Adp-Forming) (EC 6.3.5.7), encoded by nsi:A6J88_09800 or eex:EZJ17_06850 or pig:EGT29_16670 or nei:BG910_11335.
- Asn-tRNA(Asn) + ADP + Phosphate + L-Glutamate + 2 H+ ⇌ Asp-tRNA(Asn) + H2O + ATP + L-Glutamine in the cytosol. Asp-tRNA(Asn):L-glutamine amido-ligase (ADP-forming) (EC 6.3.5.6), encoded by nsi:A6J88_09800 or eex:EZJ17_06850 or pig:EGT29_16670 or nei:BG910_11335.
Subsystem: Aminoacyl-tRNA biosynthesis

- D-Ribulose5-phosphate ⇌ D-Arabinose5-phosphate in the cytosol. D-Arabinose-5-Phosphate Aldose-Ketose-Isomerase (EC 5.3.1.13), encoded by ecor:SAMEA4412678_0017.
Subsystem: superpathway of (Kdo)2-lipid A biosynthesis

- NAD + CoA + Pyruvate ⇌ NADH + CO2 + Acetyl-CoA in the cytosol. Pyruvate Dehydrogenase (EC 1.2.1.-, 1.2.1.M10, 1.2.4.1), encoded by ecor:SAMEA4412678_0913 or ecor:SAMEA4412678_1522 or eex:EZJ17_06375 or eex:EZJ17_08590 or ecor:SAMEA4412678_1047.
Subsystem: pyruvate fermentation to acetate and lactate I

- NAD + CoA + 2-Oxoglutarate ⇌ NADH + CO2 + Succinyl-CoA in the cytosol. 2-Oxoglutarate dehydrogenase complex (EC 1.2.1.M9, 1.2.4.2, 1.8.1.4), encoded by ecor:SAMEA4412678_0913 or ecor:SAMEA4412678_2125 or eex:EZJ17_08590 or eex:EZJ17_05255 or ecor:SAMEA4412678_1047.
Subsystem: superpathway of cytosolic glycolysis (plants), pyruvate dehydrogenase and TCA cycle

- Selenide + O-Acetyl-L-serine ⇌ Selenocysteine + Acetate in the cytosol. O3-Acetyl-L-serine acetate-lyase (adding hydrogen sulfide) (EC 2.5.1.47), encoded by ecor:SAMEA4412678_0074 or pfla:Pflav_073950.
Subsystem: superpathway of seleno-compound metabolism

- NADP + Propionyl-CoA ⇌ Acrylyl-CoA + NADPH + H+ in the cytosol. Propanoyl-Coa:Nadp+ 2-Oxidoreductase, Nucleus (EC 1.3.1.-, 1.3.1.84), encoded by cfus:CYFUS_007357 or ccx:COCOR_03605.
Subsystem: Carbon fixation pathways in prokaryotes

- Inositol 1-phosphate + H2O → L-Inositol + Phosphate in the cytosol. 1D-myo-Inositol 1-phosphate phosphohydrolase (EC 3.1.3.25), encoded by eex:EZJ17_06055 or ecor:SAMEA4412678_0769.
- Inositol 4-phosphate + H2O → Phosphate + L-Inositol in the cytosol. 1D-myo-Inositol 4-phosphate phosphohydrolase (EC 3.1.3.25), encoded by eex:EZJ17_06055 or ecor:SAMEA4412678_0769.
Subsystem: Inositol phosphate metabolism

- Demethylphosphinothricin + Acetyl-CoA ⇌ N-Adpt + CoA + H+ in the cytosol. acetyl-CoA:demethylphosphinothricin N-acetyltransferase (EC 2.3.1.-, 2.3.1.183), encoded by salj:SMD11_5982.
Subsystem: Phosphonate and phosphinate metabolism

- GDP-mannose + Dolichyl phosphate + H+ ⇌ Dolichyl phosphate D-mannose + GDP in the cytosol. GDPmannose:dolichyl-phosphate O-beta-D-mannosyltransferase (EC 2.4.1.83), encoded by sala:ESZ53_02335.
Subsystem: N-Glycan biosynthesis

- 3-Hydroxybutanoyl-CoA ⇌ H2O + Crotonyl-CoA in the cytosol. Atech2 (EC 4.2.1.119, 4.2.1.17, 4.2.1.55), encoded by dex:HWD60_13890 or pstg:E8M01_31325.
Subsystem: unsaturated, even numbered fatty acid beta-oxidation

- Glucurone + 2 H2O + NAD ⇌ D-Glucarate + NADH + 3 H+ in the cytosol. D-Glucuronolactone:NAD+ oxidoreductase (EC 1.2.1.3), encoded by ecor:SAMEA4412678_1070.
- L-Ascorbate 6-phosphate + H2O ⇌ 3-keto-L-gulonate-6-phosphate in the cytosol. L-ascorbate 6-phosphate lactonase (EC 3.1.1.-), encoded by lcv:FBA2_01050.
Subsystem: Ascorbate and aldarate metabolism

- Apoprotein + Octanoyl-ACP ⇌ Protein N6-(octanoyl)lysine + H+ + ACP in the cytosol. octanoyl-[acp]:protein N6-octanoyltransferase (EC 2.3.1.181), encoded by eex:EZJ17_05560.
Subsystem: Lipoic acid metabolism

- Isochorismate → Pyruvate + SALC in the cytosol. Isochorismate Pyruvate-Lyase (Salicylate-Forming) (EC 4.2.99.21), encoded by ecor:SAMEA4412678_0051.
Subsystem: Biosynthesis of siderophore group nonribosomal peptides

- (2E)-5-Methylhexa-2,4-dienoyl-CoA + H2O ⇌ 3-Hydroxy-5-methylhex-4-enoyl-CoA in the cytosol. 3-hydroxy-5-methylhex-4-enoyl-CoA hydro-lyase (EC 4.2.1.-, 4.2.1.17), encoded by pstg:E8M01_31325.
Subsystem: Geraniol degradation

- Glycerone + Phosphoenolpyruvate → Pyruvate + Glycerone-phosphate in the cytosol. Phosphoenolpyruvate:glycerone phosphotransferase (EC 2.7.1.121), encoded by cub:BJK06_17685.
Subsystem: glycerol degradation V

- 4-Methylcatechol + O2 → 2-Hydroxy-5-methyl-cis,cis-muconic semialdehyde + H+ in the cytosol. 4-Methylcatechol:oxygen 2,3-oxidoreductase(decyclizing) (EC 1.13.11.2), encoded by fam:OYT1_ch0909.
- 3-Methylcatechol + O2 → 2-Hydroxy-6-oxo-hept-2,4-dienoate + H+ in the cytosol. 3-Methylcatechol:oxygen 2,3-oxidoreductase(decyclizing) (EC 1.13.11.2), encoded by fam:OYT1_ch0909.
Subsystem: Xylene degradation

- Aminofructose 6-phosphate + ribose-5-phosphate ⇌ Iminoerythrose 4-phosphate + Sedoheptulose7-phosphate in the cytosol. 1-deoxy-1-imino-D-erythrose 4-phosphate synthase (EC 2.2.1.1), encoded by nsf:FAH66_02595.
Subsystem: Biosynthesis of ansamycins

- 2 N5-formyl-N5-hydroxy-L-ornithine + 11 ATP + L-Glutamate + L-Lysine + L-Arginine + 2 L-Serine + L-Tyrosine + 2 L-Threonine + L-2,4-Diaminobutyrate ⇌ ferribactin + H2O + 11 PPi + 11 AMP + 22 H+ in the cytosol. rxn42091_c, no gene assigned.
- 2 N5-formyl-N5-hydroxy-L-ornithine + L-Glutamate + L-Lysine + L-Arginine + 2 L-Serine + L-Tyrosine + 2 L-Threonine + L-2,4-Diaminobutyrate ⇌ ferribactin + 12 H2O in the cytosol. RXN-11126, no gene assigned.
Subsystem: pyoverdine I biosynthesis

- Pyruvate + L-Aspartate4-semialdehyde → Dihydrodipicolinate + 2 H2O + H+ in the cytosol. L-Aspartate-4-Semialdehyde Hydro-Lyase (Adding Pyruvate And Cyclizing) (EC 4.2.1.52), no gene assigned.
Subsystem: L-lysine biosynthesis I

- 6 Oxidized-ferredoxins + 3 H2O + H2S ⇌ 6 Reduced-ferredoxins + 6 H+ + Sulfite in the cytosol. SULFITE-REDUCTASE-FERREDOXIN-RXN (EC 1.8.7.1), no gene assigned.
Subsystem: assimilatory sulfate reduction II

- 3 H+ + H2S + L-Aspartate4-semialdehyde + 2 Reduced-ferredoxins ⇌ H2O + Homocysteine + 2 Oxidized-ferredoxins in the cytosol. rxn41427_c (EC 2.8.1.m), no gene assigned.
Subsystem: L-methionine biosynthesis IV (archaea)

- H2O + 2 H+ + Citrulline ⇌ CO2 + NH3 + Ornithine in the cytosol. L-Citrulline N5-carbamoyldihydrolase (EC 3.5.1.20), no gene assigned.
Subsystem: L-proline biosynthesis II (from arginine)

- 2 Fe2+ [extracellular] ⇌ 2 Fe2+ [cytosol]. RXN-9458.ce, no gene assigned.
Subsystem: iron reduction and absorption

- 2 NO ⇌ O2 + N2 in the cytosol. R09996, no gene assigned.
Subsystem: nitrite-dependent anaerobic methane oxidation